Aminoacyl-tRNA biosynthesis - Altererythrobacter arenosus
KEGG pathway altc00970
Organism: Altererythrobacter arenosus (Prokaryotes > Bacteria > Alphaproteobacteria > Altererythrobacter)
Genes are placed on KEGG's reference pathway by orthology. The organism may not use every step.
Only part of this genome's gene assignments is listed here.
Class: Genetic Information Processing > Translation

Reactions
- L-Tyrosine => L-Tyrosyl-tRNA(Tyr). ATP + L-Tyrosine + tRNA(Tyr) <=> AMP + Diphosphate + L-Tyrosyl-tRNA(Tyr) (R02918, EC 6.1.1.1). Catalysed by tyrosyl-tRNA synthetase: tyrS (P7228_13635).
- L-Alanine => L-Alanyl-tRNA. ATP + L-Alanine + tRNA(Ala) <=> AMP + Diphosphate + L-Alanyl-tRNA (R03038, EC 6.1.1.7). Catalysed by alanyl-tRNA synthetase: alaS (P7228_12105).
- L-Arginine => L-Arginyl-tRNA(Arg). ATP + L-Arginine + tRNA(Arg) <=> AMP + Diphosphate + L-Arginyl-tRNA(Arg) (R03646, EC 6.1.1.19). Catalysed by arginyl-tRNA synthetase: argS (P7228_02920).
- L-Asparaginyl-tRNA(Asn) => L-Aspartyl-tRNA(Asn). L-Asparaginyl-tRNA(Asn) + L-Glutamate + Orthophosphate + ADP <=> L-Aspartyl-tRNA(Asn) + L-Glutamine + ATP + H2O (R04212, EC 6.3.5.6). Catalysed by aspartyl-tRNA(Asn)/glutamyl-tRNA(Gln) amidotransferase subunit A: gatA (P7228_03130); aspartyl-tRNA(Asn)/glutamyl-tRNA(Gln) amidotransferase subunit B: gatB (P7228_03115); aspartyl-tRNA(Asn)/glutamyl-tRNA(Gln) amidotransferase subunit C: gatC (P7228_03135).
- L-Cysteine => L-Cysteinyl-tRNA(Cys). ATP + L-Cysteine + tRNA(Cys) <=> AMP + Diphosphate + L-Cysteinyl-tRNA(Cys) (R03650, EC 6.1.1.16). Catalysed by cysteinyl-tRNA synthetase: cysS (P7228_11055).
- Glutaminyl-tRNA => L-Glutamyl-tRNA(Gln). Glutaminyl-tRNA + L-Glutamate + Orthophosphate + ADP <=> L-Glutamyl-tRNA(Gln) + L-Glutamine + ATP + H2O (R03905, EC 6.3.5.7). Catalysed by aspartyl-tRNA(Asn)/glutamyl-tRNA(Gln) amidotransferase subunit A: gatA; aspartyl-tRNA(Asn)/glutamyl-tRNA(Gln) amidotransferase subunit B: gatB; aspartyl-tRNA(Asn)/glutamyl-tRNA(Gln) amidotransferase subunit C: gatC.
- Glycine => Glycyl-tRNA(Gly). ATP + Glycine + tRNA(Gly) <=> AMP + Diphosphate + Glycyl-tRNA(Gly) (R03654, EC 6.1.1.14). Catalysed by glycyl-tRNA synthetase beta chain: glyS (P7228_13580).
- L-Histidine => L-Histidyl-tRNA(His). ATP + L-Histidine + tRNA(His) <=> AMP + Diphosphate + L-Histidyl-tRNA(His) (R03655, EC 6.1.1.21). Catalysed by histidyl-tRNA synthetase: hisS (P7228_07465).
- L-Isoleucine => L-Isoleucyl-tRNA(Ile). ATP + L-Isoleucine + tRNA(Ile) <=> AMP + Diphosphate + L-Isoleucyl-tRNA(Ile) (R03656, EC 6.1.1.5). Catalysed by isoleucyl-tRNA synthetase: ileS (P7228_06760).
- L-Leucine => L-Leucyl-tRNA. ATP + L-Leucine + tRNA(Leu) <=> AMP + Diphosphate + L-Leucyl-tRNA (R03657, EC 6.1.1.4). Catalysed by leucyl-tRNA synthetase: leuS (P7228_05375).
- L-Methionine => L-Methionyl-tRNA. ATP + L-Methionine + tRNA(Met) <=> AMP + Diphosphate + L-Methionyl-tRNA (R03659, EC 6.1.1.10). Catalysed by methionyl-tRNA synthetase: metG (P7228_13935).
- L-Methionyl-tRNA + 10-Formyltetrahydrofolate <=> Tetrahydrofolate + N-Formylmethionyl-tRNA (R03940, EC 2.1.2.9). Catalysed by methionyl-tRNA formyltransferase: fmt (P7228_02365).
- L-Phenylalanine => L-Phenylalanyl-tRNA(Phe). ATP + L-Phenylalanine + tRNA(Phe) <=> AMP + Diphosphate + L-Phenylalanyl-tRNA(Phe) (R03660, EC 6.1.1.20). Catalysed by phenylalanyl-tRNA synthetase alpha chain: pheS (P7228_07030); phenylalanyl-tRNA synthetase beta chain: pheT (P7228_07035).
- L-Proline => L-Prolyl-tRNA(Pro). ATP + L-Proline + tRNA(Pro) <=> AMP + Diphosphate + L-Prolyl-tRNA(Pro) (R03661, EC 6.1.1.15). Catalysed by prolyl-tRNA synthetase: proS (P7228_13840).
- L-Serine => L-Seryl-tRNA(Ser). ATP + L-Serine + tRNA(Ser) <=> AMP + Diphosphate + L-Seryl-tRNA(Ser) (R03662, EC 6.1.1.11). Catalysed by seryl-tRNA synthetase: serS (P7228_03490).
- L-Threonine => L-Threonyl-tRNA(Thr). ATP + L-Threonine + tRNA(Thr) <=> AMP + Diphosphate + L-Threonyl-tRNA(Thr) (R03663, EC 6.1.1.3). Catalysed by threonyl-tRNA synthetase: thrS (P7228_05465).
- L-Tryptophan => L-Tryptophanyl-tRNA(Trp). ATP + L-Tryptophan + tRNA(Trp) <=> AMP + Diphosphate + L-Tryptophanyl-tRNA(Trp) (R03664, EC 6.1.1.2). Catalysed by tryptophanyl-tRNA synthetase: trpS (P7228_08480).
- L-Aspartate => L-Aspartyl-tRNA(Asp). tRNA(Asp) + L-Aspartate + ATP <=> L-Aspartyl-tRNA(Asp) + Diphosphate + AMP (R05577, EC 6.1.1.12). Catalysed by aspartyl-tRNA synthetase: aspS (P7228_15860).
- L-Glutamate => L-Glutamyl-tRNA(Glu). tRNA(Glu) + L-Glutamate + ATP <=> L-Glutamyl-tRNA(Glu) + Diphosphate + AMP (R05578, EC 6.1.1.17). Catalysed by glutamyl-tRNA synthetase: gltX (P7228_07675), gltX (P7228_14210).
- L-Serine => L-Seryl-tRNA(Sec). ATP + L-Serine + tRNA(Sec) <=> AMP + Diphosphate + L-Seryl-tRNA(Sec) (R08218, EC 6.1.1.11). Catalysed by seryl-tRNA synthetase: serS.

Other genes on the map
- P7228_11340: tRNA-Gln [K14223]
- P7228_04050: tRNA-Trp [K14235]
